Osmoregulated periplasmic glucan (OPG) biosynthesis in Microvirga lotononidis

Class: Glycan metabolism. Proteins placed by automatic annotation (unreviewed entries).

Other members. Genes: MicloDRAFT_00038420 (I4YTJ2), MicloDRAFT_00038560 (I4YTK5), MicloDRAFT_00025590 (I4YY69)
